Ribosome - Corynebacterium mustelae
KEGG pathway cmv03010
Organism: Corynebacterium mustelae (Prokaryotes > Bacteria > Actinomycetota > Corynebacterium)
Projected from a reference pathway through KEGG orthologs, so not all of it need apply to this organism.
Class: Genetic Information Processing > Translation

Genes:
  rpsA (CMUST_07450): SSU ribosomal protein S1P [K02945]
  rpsB (CMUST_09545): SSU ribosomal protein S2P [K02967]
  rpsC (CMUST_02205): SSU ribosomal protein S3P [K02982]
  rpsD (CMUST_02585): SSU ribosomal protein S4P [K02986]
  rpsE (CMUST_02505): SSU ribosomal protein S5P [K02988]
  rpsF (CMUST_15000): SSU ribosomal protein S6P [K02990]
  rpsG (CMUST_02120): SSU ribosomal protein S7P [K02992]
  rpsH (CMUST_02490): SSU ribosomal protein S8P [K02994]
  rpsI (CMUST_02670): ribosomal protein S9 [K02996]
  rpsJ (CMUST_02170): SSU ribosomal protein S10P [K02946]
  rpsK (CMUST_02580): SSU ribosomal protein S11P [K02948]
  rpsL (CMUST_02115): SSU ribosomal protein S12P [K02950]
  rpsM (CMUST_02575): SSU ribosomal protein S13P [K02952]
  rpsN (CMUST_04960): SSU ribosomal protein S14P [K02954]
  rpsO (CMUST_09265): SSU ribosomal protein S15P [K02956]
  rpsP (CMUST_09710): ribosomal protein S16 [K02959]
  CMUST_02220: SSU ribosomal protein S17P [K02961]
  CMUST_04955: SSU ribosomal protein S18P [K02963]
  CMUST_02195: SSU ribosomal protein S19P [K02965]
  CMUST_11985: SSU ribosomal protein S20P [K02968]
  rplA (CMUST_01910): ribosomal protein L1 [K02863]
  rplB (CMUST_02190): LSU ribosomal protein L2P [K02886]
  rplC (CMUST_02175): LSU ribosomal protein L3P [K02906]
  rplD (CMUST_02180): 50S ribosomal protein L4 [K02926]
  rplE (CMUST_02415): LSU ribosomal protein L5P [K02931]
  rplF (CMUST_02495): ribosomal protein L6 [K02933]
  CMUST_01955: LSU ribosomal protein L12P [K02935]
  rplI (CMUST_14990): LSU ribosomal protein L9P [K02939]
  rplJ (CMUST_01950): ribosomal protein L10 [K02864]
  CMUST_01905: LSU ribosomal protein L11P [K02867]
  rplM (CMUST_02665): LSU ribosomal protein L13P [K02871]
  rplN (CMUST_02405): LSU ribosomal protein L14P [K02874]
  rplO (CMUST_02515): LSU ribosomal protein L15P [K02876]
  rplP (CMUST_02210): LSU ribosomal protein L16P [K02878]
  rplQ (CMUST_02595): ribosomal protein L17 [K02879]
  rplR (CMUST_02500): ribosomal protein L18 [K02881]
  rplS (CMUST_09590): LSU ribosomal protein L19P [K02884]
  rplT (CMUST_07535): LSU ribosomal protein L20P [K02887]
  rplU (CMUST_12095): LSU ribosomal protein L21P [K02888]
  rplV (CMUST_02200): LSU ribosomal protein L22P [K02890]
  rplW (CMUST_02185): ribosomal protein L23 [K02892]
  rplX (CMUST_02410): LSU ribosomal protein L24P [K02895]
  rplY (CMUST_05385): ribosomal protein L25, Ctc-form [K02897]
  CMUST_12090: LSU ribosomal protein L27P [K02899]
  CMUST_04970: LSU ribosomal protein L28P [K02902]
  CMUST_02215: LSU ribosomal protein L29P [K02904]
  CMUST_02510: ribosomal protein L30 [K02907]
  CMUST_04975: LSU ribosomal protein L31P [K02909]
  CMUST_04980: LSU ribosomal protein L32P [K02911]
  CMUST_04965: LSU ribosomal protein L33P [K02913]
  CMUST_15455: Ribosomal protein L34 [K02914]
  CMUST_07530: LSU ribosomal protein L35P [K02916]
  CMUST_12595: LSU ribosomal protein L36P [K02919]
  CMUST_r04610: 16S ribosomal RNA [K01977]
  CMUST_r14910: 16S ribosomal RNA [K01977]
  CMUST_r12725: 16S ribosomal RNA [K01977]
  CMUST_r07650: 16S ribosomal RNA [K01977]
  CMUST_r14900: 23S ribosomal RNA [K01980]
  CMUST_r07660: 23S ribosomal RNA [K01980]
  CMUST_r04620: 23S ribosomal RNA [K01980]
  CMUST_r12715: 23S ribosomal RNA [K01980]
  CMUST_r04625: 5S ribosomal RNA [K01985]
  CMUST_r14895: 5S ribosomal RNA [K01985]
  CMUST_r07665: 5S ribosomal RNA [K01985]
  CMUST_r12710: 5S ribosomal RNA [K01985]
